Vesicle trafficking > exocytic trafficking > exocytosis regulation > Exocyst-associated SCD complex > component SCD1
Schrenkiella parvula, MapMan bin assignment (PLAZA 5.0)

Identifier: 22.5.2.1.1
Parent bin: Vesicle trafficking > exocytic trafficking > exocytosis regulation > Exocyst-associated SCD complex

Genes assigned to this bin (1):
- Sp1g35950
